# Zxdc
Organism: Mus musculus (translated from human by orthology)
Evidence: text mining, prediction, high-throughput screens or automatic expansion of pathway diagrams; not curated as such by hand
Identifier: Q8C8V1
Protein name: Zinc finger protein ZXDC

Text-mined or predicted regulation:
Transcription factors without a cited paper, each regulates transcription of Zxdc: Cebpa, Ctcf, E2f4, Egr1, Esr1, Ets1, Fos, Gata2, Mitf, Sox2, Spi1, Stat1, Tfap2c, Vdr [PAZAR, DoRothEA confidence D]; Nrf1, Rara [ReMap, DoRothEA confidence D]